A KEGG organism pathway
Organism: Rhizobium sophoriradicis CC511 (Prokaryotes > Bacteria > Alphaproteobacteria > Hyphomicrobiales)
Projected from a reference pathway through KEGG orthologs, so not all of it need apply to this organism.
Only part of this genome's gene assignments is listed here.

[Reactions]
Formaldehyde => Formate. Formaldehyde + NAD+ + H2O <=> Formate + NADH + H+ (R00604, EC 1.2.1.46). Catalysed by glutathione-independent formaldehyde dehydrogenase: fdhA (N2597_24905).
Chloroacetic acid => Glycolate. Chloroacetic acid + H2O <=> Glycolate + Hydrochloric acid (R05287, EC 3.8.1.2). Catalysed by 2-haloacid dehalogenase: N2597_26940.
Acetylene => Ethylene. Acetylene + Reduced ferredoxin + 2 H+ + ATP + H2O <=> Ethylene + Oxidized ferredoxin + ADP + Orthophosphate (R05496, EC 1.18.6.1). Catalysed by nitrogenase molybdenum-iron protein alpha chain: nifD (N2597_31935); nitrogenase iron protein NifH: nifH (N2597_31940), nifH (N2597_32225), nifH (N2597_32470).

Name of this pathway: Chloroalkane and chloroalkene degradation - Rhizobium sophoriradicis CC511
KEGG pathway rsop00625
Class: Metabolism > Xenobiotics biodegradation and metabolism
